Organism: Sinocyclocheilus grahami. Proteins placed by automatic annotation (unreviewed entries).

Member: very-long-chain 3-oxoacyl-CoA synthase (EC 2.3.1.199). Genes: LOC107597698 (A0A672LTI7)
  a very-long-chain acyl-CoA + malonyl-CoA + H(+) = a very-long-chain 3-oxoacyl-CoA + CO2 + CoA [RHEA:32727]
  (5Z,8Z,11Z,14Z)-eicosatetraenoyl-CoA + malonyl-CoA + H(+) = (7Z,10Z,13Z,16Z)-3-oxodocosatetraenoyl-CoA + CO2 + CoA [RHEA:36475]
  (9Z,12Z)-octadecadienoyl-CoA + malonyl-CoA + H(+) = (11Z,14Z)-3-oxoicosa-11,14-dienoyl-CoA + CO2 + CoA [RHEA:36503]
  (9Z,12Z,15Z)-octadecatrienoyl-CoA + malonyl-CoA + H(+) = (11Z,14Z,17Z)-3-oxoeicosatrienoyl-CoA + CO2 + CoA [RHEA:36523]
  (9Z)-octadecenoyl-CoA + malonyl-CoA + H(+) = 3-oxo-(11Z)-eicosenoyl-CoA + CO2 + CoA [RHEA:36511]
  (9Z)-hexadecenoyl-CoA + malonyl-CoA + H(+) = 3-oxo-(11Z)-octadecenoyl-CoA + CO2 + CoA [RHEA:39675]
  (6Z,9Z,12Z,15Z)-octadecatetraenoyl-CoA + malonyl-CoA + H(+) = 3-oxo-(8Z,11Z,14Z,17Z)-eicosatetraenoyl-CoA + CO2 + CoA [RHEA:35391]
  (6Z,9Z,12Z)-octadecatrienoyl-CoA + malonyl-CoA + H(+) = 3-oxo-(8Z,11Z,14Z)-eicosatrienoyl-CoA + CO2 + CoA [RHEA:35379]
  (11Z)-octadecenoyl-CoA + malonyl-CoA + H(+) = 3-oxo-(13Z)-eicosenoyl-CoA + CO2 + CoA [RHEA:39679]
Member: very-long-chain 3-oxoacyl-CoA synthase (EC 2.3.1.199). Genes: elovl5 (A0A672RT45)
  a very-long-chain acyl-CoA + malonyl-CoA + H(+) = a very-long-chain 3-oxoacyl-CoA + CO2 + CoA [RHEA:32727]
  (5Z,8Z,11Z,14Z)-eicosatetraenoyl-CoA + malonyl-CoA + H(+) = (7Z,10Z,13Z,16Z)-3-oxodocosatetraenoyl-CoA + CO2 + CoA [RHEA:36475]
  (9Z,12Z)-octadecadienoyl-CoA + malonyl-CoA + H(+) = (11Z,14Z)-3-oxoicosa-11,14-dienoyl-CoA + CO2 + CoA [RHEA:36503]
  (9Z,12Z,15Z)-octadecatrienoyl-CoA + malonyl-CoA + H(+) = (11Z,14Z,17Z)-3-oxoeicosatrienoyl-CoA + CO2 + CoA [RHEA:36523]
  (9Z)-octadecenoyl-CoA + malonyl-CoA + H(+) = 3-oxo-(11Z)-eicosenoyl-CoA + CO2 + CoA [RHEA:36511]
  (9Z)-hexadecenoyl-CoA + malonyl-CoA + H(+) = 3-oxo-(11Z)-octadecenoyl-CoA + CO2 + CoA [RHEA:39675]
  (6Z,9Z,12Z,15Z)-octadecatetraenoyl-CoA + malonyl-CoA + H(+) = 3-oxo-(8Z,11Z,14Z,17Z)-eicosatetraenoyl-CoA + CO2 + CoA [RHEA:35391]
  (11Z)-octadecenoyl-CoA + malonyl-CoA + H(+) = 3-oxo-(13Z)-eicosenoyl-CoA + CO2 + CoA [RHEA:39679]
  (6Z,9Z,12Z)-octadecatrienoyl-CoA + malonyl-CoA + H(+) = 3-oxo-(8Z,11Z,14Z)-eicosatrienoyl-CoA + CO2 + CoA [RHEA:35379]
Other members. Genes: LOC107551431 (A0A672NQQ5), fads2 (A0A672SAD7)

Pathway: polyunsaturated fatty acid biosynthesis (lipid metabolism) in Sinocyclocheilus grahami.
